secondary metabolism > phenylpropanoids > lignin biosynthesis > HCT
Physcomitrium patens, MapMan bin assignment (MapMan 3, cosmoss V1.6)

Identifier: 16.2.1.4
Parent bin: secondary metabolism > phenylpropanoids > lignin biosynthesis

Genes assigned to this bin (1):
- Pp1s22_138V6.1
